Organism: Georhizobium profundi. Proteins placed by automatic annotation (unreviewed entries).

Member: 3-hydroxyacyl-CoA dehydrogenase (EC 1.1.1.35). Genes: D5400_05430 (A0A3Q8XM61), D5400_06495 (A0A3S9B222)
  a (3S)-3-hydroxyacyl-CoA + NAD(+) = a 3-oxoacyl-CoA + NADH + H(+) [RHEA:22432]

Pathway: fatty acid beta-oxidation (lipid metabolism) in Georhizobium profundi.
